Organism: Prosthecochloris aestuarii DSM 271. Proteins placed by automatic annotation (unreviewed entries).

Sub-pathway: isopentenyl diphosphate from 1-deoxy-D-xylulose 5-phosphate
Step 5 of 6: (E)-4-hydroxy-3-methylbut-2-enyl-diphosphate synthase (flavodoxin) (EC 1.17.7.3). Genes: ispG (Paes_0280, B4S489)
  (2E)-4-hydroxy-3-methylbut-2-enyl diphosphate + oxidized [flavodoxin] + H2O + 2 H(+) = 2-C-methyl-D-erythritol 2,4-cyclic diphosphate + reduced [flavodoxin] [RHEA:43604]

Pathway: isopentenyl diphosphate biosynthesis via DXP pathway (isoprenoid biosynthesis) in Prosthecochloris aestuarii DSM 271.
